Cytoskeleton organisation > microtubular network > Kinesin microtubule-based motor protein activities > motor protein (Kinesin-14)
Triticum dicoccoides, MapMan bin assignment (PLAZA 5.0)

Identifier: 20.1.3.12
Parent bin: Cytoskeleton organisation > microtubular network > Kinesin microtubule-based motor protein activities

Genes assigned to this bin (31):
LOC119285992, TRIDC5AG078760, TRIDC2AG047320, TRIDC2AG067890, LOC119328866, LOC119267806, LOC119296357, LOC119276832, LOC119337293, TRIDC2BG073120, LOC119356661, TRIDC5BG016400, TRIDC2BG016060, LOC119303914, TRIDC4BG063680, LOC119337064, LOC119295552, TRIDC1AG037430, TRIDC2AG048280, TRIDC2BG049880, LOC119342302, LOC119268878, LOC119275645, TRIDC2BG050740, TRIDC4BG059430,
TRIDC5AG015380, TRIDC4BG059440, LOC119286034, LOC119285462, LOC119365874, LOC119329660
